Selenocysteinyl-tRNA(Sec) biosynthesis in Acidianus brierleyi

Class: Aminoacyl-tRNA biosynthesis. Proteins placed by automatic annotation (unreviewed entries).

Sub-pathway: L-seryl-tRNA(Sec) from L-serine and tRNA(Sec)
Step 1 of 1: serine--tRNA ligase (EC 6.1.1.11). Genes: serS (DFR85_09415, A0A2U9IFP3)
  tRNA(Sec) + L-serine + ATP = L-seryl-tRNA(Sec) + AMP + diphosphate + H(+) [RHEA:42580]
  tRNA(Ser) + L-serine + ATP = L-seryl-tRNA(Ser) + AMP + diphosphate + H(+) [RHEA:12292]
